Cellular respiration > oxidative phosphorylation > NADH dehydrogenase complex > non-core modules > component NduFS5
Amborella trichopoda, MapMan bin assignment (PLAZA 5.0)

Identifier: 2.4.1.4.4
Parent bin: Cellular respiration > oxidative phosphorylation > NADH dehydrogenase complex > non-core modules

Genes assigned to this bin (1):
- ATR0796G245
